Isoprenoid biosynthesis in Sphingobacterium lactis DSM 22361

Genome GCF_011046555.1 (Bacteroidota); 10 of 18 orthologous groups present.

- GlpA, Glycerol-3-phosphate dehydrogenase (COG0578; EC 1.1.5.3): G6N79_RS10060 (WP_200818822.1, 522 aa)
  a quinone + sn-glycerol 3-phosphate = dihydroxyacetone phosphate + a quinol
- GpsA, Glycerol-3-phosphate dehydrogenase (COG0240; EC 1.1.1.94): G6N79_RS09980 (WP_262508103.1, 331 aa), G6N79_RS13455 (WP_103905240.1, 329 aa)
  (1) sn-glycerol 3-phosphate + NAD(+) = dihydroxyacetone phosphate + NADH + H(+). (2) sn-glycerol 3-phosphate + NADP(+) = dihydroxyacetone phosphate + NADPH + H(+)
- Idi, Isopentenyldiphosphate isomerase (COG1443; EC 5.3.3.2): G6N79_RS09820 (WP_103907159.1, 173 aa)
  isopentenyl diphosphate = dimethylallyl diphosphate
- Dxr, 1-deoxy-D-xylulose 5-phosphate reductoisomerase (COG0743; EC 1.1.1.267): G6N79_RS16585 (WP_200818769.1, 386 aa)
  2-C-methyl-D-erythritol 4-phosphate + NADP(+) = 1-deoxy-D-xylulose 5-phosphate + NADPH + H(+)
- IspA, Geranylgeranyl pyrophosphate synthase (COG0142; EC 2.5.1.10): G6N79_RS00420 (WP_234993274.1, 331 aa), G6N79_RS02000 (WP_103904938.1, 324 aa)
  isopentenyl diphosphate + (2E)-geranyl diphosphate = (2E,6E)-farnesyl diphosphate + diphosphate
- IspD, 2-C-methyl-D-erythritol 4-phosphate cytidylyltransferase (COG1211; EC 2.7.7.60): G6N79_RS14710 (WP_103905964.1, 232 aa)
  2-C-methyl-D-erythritol 4-phosphate + CTP + H(+) = 4-CDP-2-C-methyl-D-erythritol + diphosphate
- IspE, 4-diphosphocytidyl-2-C-methyl-D-erythritol 2-phosphate synthase (COG1947; EC 2.7.1.148): G6N79_RS11940 (WP_103906325.1, 268 aa)
  4-CDP-2-C-methyl-D-erythritol + ATP = 4-CDP-2-C-methyl-D-erythritol 2-phosphate + ADP + H(+)
- IspF, 2-C-methyl-D-erythritol 2,4-cyclodiphosphate synthase (COG0245; EC 4.6.1.12): G6N79_RS00450 (WP_103907678.1, 159 aa)
  4-CDP-2-C-methyl-D-erythritol 2-phosphate = 2-C-methyl-D-erythritol 2,4-cyclic diphosphate + CMP
- IspG, 4-hydroxy-3-methylbut-2-enyl diphosphate synthase IspG/GcpE (COG0821; EC 1.17.7.1;EC 1.17.7.3): G6N79_RS00270 (WP_103907643.1, 668 aa)
  (2E)-4-hydroxy-3-methylbut-2-enyl diphosphate + 2 oxidized [2Fe-2S]-[ferredoxin] + H2O = 2-C-methyl-D-erythritol 2,4-cyclic diphosphate + 2 reduced [2Fe-2S]-[ferredoxin] + H(+); (2E)-4-hydroxy-3-methylbut-2-enyl diphosphate + oxidized [flavodoxin] + H2O + 2 H(+) = 2-C-methyl-D-erythritol 2,4-cyclic diphosphate + reduced [flavodoxin]
- IspH, 4-Hydroxy-3-methylbut-2-enyl diphosphate reductase IspH (COG0761; EC 1.17.7.4): G6N79_RS04550 (WP_103905544.1, 282 aa)
  (1) isopentenyl diphosphate + 2 oxidized [2Fe-2S]-[ferredoxin] + H2O = (2E)-4-hydroxy-3-methylbut-2-enyl diphosphate + 2 reduced [2Fe-2S]-[ferredoxin] + 2 H(+). (2) dimethylallyl diphosphate + 2 oxidized [2Fe-2S]-[ferredoxin] + H2O = (2E)-4-hydroxy-3-methylbut-2-enyl diphosphate + 2 reduced [2Fe-2S]-[ferredoxin] + 2 H(+)
Not found in this genome: DAK1 (COG2376), GldA (COG0371), PksG (COG3425), HMG1 (COG1257), ERG12 (COG1577), ERG8 (COG3890), MVD1 (COG3407), LldD (COG1304)
